Organism: Streptomyces aurantiacus. Proteins placed by automatic annotation (unreviewed entries).

Member: trehalose-phosphatase (EC 3.1.3.12). Genes: GCM10017557_37730 (A0A7G1P4Y7)
  alpha,alpha-trehalose 6-phosphate + H2O = alpha,alpha-trehalose + phosphate [RHEA:23420]
Other members. Genes: GCM10017557_17520 (A0A7G1NU72)

Pathway: trehalose biosynthesis (glycan biosynthesis) in Streptomyces aurantiacus.
